L-phenylalanine biosynthesis in Phytopseudomonas straminea

Class: Amino-acid biosynthesis. Proteins placed by automatic annotation (unreviewed entries).

Sub-pathway: phenylpyruvate from prephenate
Step 1 of 1: prephenate dehydratase (EC 4.2.1.51); chorismate mutase (EC 5.4.99.5). Genes: SAMN05216372_11154 (A0A1I1YM66)
  prephenate + H(+) = 3-phenylpyruvate + CO2 + H2O [RHEA:21648]
  chorismate = prephenate [RHEA:13897]
